Organism: Cecembia calidifontis. Proteins placed by automatic annotation (unreviewed entries).

Member: phosphatidylglycerol--prolipoprotein diacylglyceryl transferase (EC 2.5.1.145). Genes: lgt (BC751_2615, A0A4Q7PBF0)
  L-cysteinyl-[prolipoprotein] + a 1,2-diacyl-sn-glycero-3-phospho-(1'-sn-glycerol) = an S-1,2-diacyl-sn-glyceryl-L-cysteinyl-[prolipoprotein] + sn-glycerol 1-phosphate + H(+) [RHEA:56712]

Pathway: lipoprotein biosynthesis (diacylglyceryl transfer) (protein modification) in Cecembia calidifontis.
